Organism: Dolichospermum compactum NIES-806. Proteins placed by automatic annotation (unreviewed entries).

Member: 9,9'-di-cis-zeta-carotene desaturase (EC 1.3.5.6). Genes: NIES806_24910 (A0A1Z4V417)
  9,9'-di-cis-zeta-carotene + 2 a quinone = 7,7',9,9'-tetra-cis-lycopene + 2 a quinol [RHEA:30955]
Other members. Genes: NIES806_10720 (A0A1Z4V051)

Pathway: lycopene biosynthesis (carotenoid biosynthesis) in Dolichospermum compactum NIES-806.
